MapMan bin: External stimuli response > pathogen > effector-triggered immunity (ETI) network > RIN4-RPM1 immune signalling > RPM1-interacting factor (RIN4)
Species: Carica papaya
Database: MapMan bin assignment (PLAZA 5.0)
Identifier: 26.9.2.2.2
Parent bin: External stimuli response > pathogen > effector-triggered immunity (ETI) network > RIN4-RPM1 immune signalling

Genes assigned to this bin (4):
Cpa.g.c44943 Cpa.g.sc8.126 Cpa.g.sc8.127 Cpa.g.sc83.26
